Cellular respiration > oxidative phosphorylation > ATP synthase complex > membrane MF0 subcomplex > subunit e
Solanum lycopersicum, MapMan bin assignment (MapMan store resource 539)

Identifier: 2.4.6.1.5
Parent bin: Cellular respiration > oxidative phosphorylation > ATP synthase complex > membrane MF0 subcomplex

Genes assigned to this bin (1):
- Aucsia-2 (protein Aucsia-2)
